Organism: Digitaria exilis
Source: MapMan bin assignment (PLAZA 5.0)

Genes assigned to this bin (13):
Dexi2A01G0036940 Dexi2B01G0035740 Dexi3A01G0000890 Dexi3B01G0001010 Dexi4A01G0019960 Dexi4B01G0019490 Dexi7B01G0019160 Dexi8A01G0000930 Dexi8B01G0000840 Dexi9A01G0025330 Dexi9A01G0036640 Dexi9B01G0035310 DexiUA01G0015670

MapMan bin: Vesicle trafficking > post-Golgi trafficking > vacuolar protein sorting > lytic vacuole sorting receptor (VSR)
Identifier: 22.3.3.1
Parent bin: Vesicle trafficking > post-Golgi trafficking > vacuolar protein sorting
